Organism: Pengzhenrongella sicca. Proteins placed by automatic annotation (unreviewed entries).

Sub-pathway: D-ribose 5-phosphate from beta-D-ribopyranose
Step 2 of 2: ribokinase (EC 2.7.1.15). Genes: rbsK (J4E96_12910, A0A8A4ZKD8)
  D-ribose + ATP = D-ribose 5-phosphate + ADP + H(+) [RHEA:13697]

Pathway: D-ribose degradation (carbohydrate metabolism) in Pengzhenrongella sicca.
